16bestgem Desmarestia herbacea MALE: L-phenylalanine biosynthesis II
Organism: Desmarestia herbacea
4 reactions and 5 genes.

1. L-Arogenate hydro-lyase (decarboxylating) (CARBOXYCYCLOHEXADIENYL-DEHYDRATASE-RXN)
   H+ + L-arogenate -> CO2 + H2O + L-phenylalanine  (cytosol)
   Genes: (D_herbacea_M_contig154_3091_1) or (D_herbacea_M_contig1_104_1)

2. Chorismate pyruvatemutase (CHORISMATEMUT-RXN)
   chorismate <-> prephenate  (cytosol)
   Genes: D_herbacea_M_contig26_6974_1

3. L-Aspartate:2-oxoglutarate aminotransferase (PREPHENATE-ASP-TRANSAMINE-RXN)
   L-arogenate + oxaloacetate <-> prephenate + L-aspartate  (cytosol)
   Genes: (D_herbacea_M_contig27_7323_1) or (D_herbacea_M_contig15_2864_1)

4. L-arogenate:2-oxoglutarate aminotransferase (PREPHENATE-TRANSAMINE-RXN)
   L-arogenate + 2-oxoglutarate <-> prephenate + L-glutamate  (cytosol)
   Genes: (D_herbacea_M_contig27_7323_1) or (D_herbacea_M_contig15_2864_1)